# Actinomyces viscosus NCTC10951

Carbohydrate-active enzymes of this genome, by CAZy family (locus or protein name [GenBank protein]).
Taxonomy ID: 1656
Lineage: cellular organisms; Bacteria; Bacillati; Actinomycetota; Actinomycetes; Actinomycetales; Actinomycetaceae; Actinomyces
Glycoside Hydrolases (GH) in 42 proteins; GlycosylTransferases (GT) in 49 proteins; Carbohydrate Esterases (CE) in 2 proteins; Carbohydrate-Binding Modules (CBM) in 7 proteins

GH1
  NCTC10951_00851 (BglH) [VEI14973.1]
GH2
  NCTC10951_02214 (EbgA) [VEI17476.1]
GH3
  NCTC10951_00102 (BglB) [VEI14249.1]
  NCTC10951_01754 (NagZ) [VEI16585.1]
GH13
  NCTC10951_01332 (Glge1) [VEI15768.1]
  NCTC10951_00115 (AmyS) [VEI14262.1]
  NCTC10951_01190 (TreA) [VEI15501.1]
  NCTC10951_00657 (TreY) [VEI14783.1]
  NCTC10951_01235 (Mall_1) [VEI15582.1]
  NCTC10951_02006 (TvaII) (fragment) [VEI17076.1]
  NCTC10951_01367 (Mall_2) [VEI15837.1]
  NCTC10951_02248 (AmS) [VEI17544.1]
  NCTC10951_01333 (TreS) [VEI15770.1]
GH15
  NCTC10951_02554 [VEI18146.1]
GH16
  NCTC10951_00748 (ExsH) [VEI14872.1]
GH20
  NCTC10951_01929 (fragment) [VEI16922.1]
GH23
  NCTC10951_02712 [VEI18427.1]
GH29
  NCTC10951_00410 [VEI14544.1]
GH31
  NCTC10951_01368 (YicI) [VEI15838.1]
GH32
  NCTC10951_00984 (BfrA) [VEI15099.1]
  NCTC10951_00813 (ScrB) [VEI14936.1]
  NCTC10951_00160 (Sacc_1) [VEI14307.1]
GH32+CBM38+GH32
  NCTC10951_02525 (Sacc_2) [VEI18087.1]
GH33
  NanH (fragment) [ACH92825.1]
  NCTC10951_00294 (Nana_1) [VEI14435.1]
  NCTC10951_01457 (Nana_2) [VEI16013.1]
GH36
  NCTC10951_02313 [VEI17670.1]
  NCTC10951_00363 (RafA) [VEI14498.1]
GH42
  NCTC10951_01456 (BgaB) [VEI16011.1]
GH49
  NCTC10951_02175 [VEI17404.1]
GH68
  NCTC10951_00161 (LsdA) [VEI14308.1]
GH77
  NCTC10951_01273 (MalQ) [VEI15651.1]
GH112
  NCTC10951_01623 (fragment) [VEI16335.1]
  NCTC10951_01622 (fragment) [VEI16333.1]
GHnc
  NCTC10951_00975 [VEI15089.1]
  NCTC10951_01518 (LytB) [VEI16134.1]
  NCTC10951_00715 [VEI14839.1]
GT1
  NCTC10951_00441 [VEI14574.1]
  NCTC10951_01034 [VEI15190.1]
GT2
  NCTC10951_02484 [VEI18005.1]
  NCTC10951_01539 (Wbbl_2) [VEI16175.1]
  NCTC10951_01060 (IcaA) [VEI15242.1]
  NCTC10951_01611 (fragment) [VEI16312.1]
  NCTC10951_01520 (Arnc_2) [VEI16137.1]
  NCTC10951_02641 [VEI18302.1]
  NCTC10951_01510 [VEI16118.1]
  NCTC10951_01509 (Wbbl_1) [VEI16116.1]
  NCTC10951_01496 [VEI16089.1]
  NCTC10951_01537 (Arnc_3) [VEI16171.1]
  NCTC10951_01504 [VEI16106.1]
  NCTC10951_02127 [VEI17307.1]
  NCTC10951_02593 (PgaC) [VEI18220.1]
  NCTC10951_00260 [VEI14404.1]
  NCTC10951_00800 (Arnc_1) [VEI14923.1]
  NCTC10951_02640 (Wbbl_3) [VEI18301.1]
  NCTC10951_02642 [VEI18303.1]
GT4
  NCTC10951_02634 (Glga_3) [VEI18293.1]
  NCTC10951_00705 (Msha_2) (fragment) [VEI14829.1]
  NCTC10951_00391 [VEI14525.1]
  NCTC10951_01529 (PimC) [VEI16155.1]
  NCTC10951_01814 (TreT) [VEI16699.1]
  NCTC10951_00266 (fragment) [VEI14410.1]
  NCTC10951_02635 [VEI18294.1]
  NCTC10951_00667 (Pima_1) [VEI14791.1]
  NCTC10951_00474 (MgtA) [VEI14604.1]
  NCTC10951_01532 (Pimb_3) [VEI16161.1]
  NCTC10951_00440 (Pimb_2) [VEI14573.1]
  NCTC10951_00265 (Msha_1) [VEI14409.1]
  NCTC10951_02764 (Glga_4) [VEI18529.1]
  NCTC10951_01507 (Glga_2) [VEI16112.1]
  NCTC10951_00439 (Pimb_1) [VEI14572.1]
  NCTC10951_01508 (Msha_3) [VEI16114.1]
  NCTC10951_00539 (Glga_1) [VEI14669.1]
  NCTC10951_00257 (Tagf_2) [VEI14401.1]
  NCTC10951_00987 (Pima_2) [VEI15105.1]
  NCTC10951_01526 [VEI16149.1]
GT28
  NCTC10951_01081 (MurG) [VEI15283.1]
GT35
  NCTC10951_01337 (MalP) [VEI15779.1]
GT39
  NCTC10951_02609 [VEI18246.1]
GT51
  NCTC10951_01975 (PbpD) [VEI17015.1]
  NCTC10951_02264 (PonA) [VEI17575.1]
GT87
  NCTC10951_01890 [VEI16848.1]
  NCTC10951_01492 [VEI16081.1]
GT119
  NCTC10951_01082 (Ftsw_1) [VEI15285.1]
  NCTC10951_02332 (Ftsw_2) [VEI17708.1]
GTnc
  NCTC10951_01488 [VEI16073.1]
CE4
  NCTC10951_00346 [VEI14481.1]
CE9
  NCTC10951_00139 (NagA) [VEI14286.1]
CBM48+GH13
  NCTC10951_02403 (PulA) [VEI17844.1]
  NCTC10951_00658 (Glgx_1) [VEI14784.1]
  NCTC10951_00656 (TreZ) [VEI14782.1]
  NCTC10951_01329 (Glgx_2) [VEI15762.1]
  NCTC10951_01335 (GlgB) [VEI15775.1]
CBM50
  NCTC10951_01469 [VEI16035.1]